Polypeptide chain elongation in Desulfosarcina alkanivorans

Class: Protein biosynthesis. Proteins placed by automatic annotation (unreviewed entries).

Other members. Genes: efp2 (DSCA_07290, A0A5K7YGA3)
